Pathway: Nucleotide excision repair - Pengzhenrongella sicca
KEGG pathway psic03420
Organism: Pengzhenrongella sicca (Prokaryotes > Bacteria > Actinomycetota > Pengzhenrongella)
Derived from the reference map by orthology, which does not show that the pathway is active here.
Class: Genetic Information Processing > Replication and repair

Nucleotide excision repair (NER) is a mechanism to recognize and repair bulky DNA damage caused by compounds, environmental carcinogens, and exposure to UV-light. In humans hereditary defects in the NER pathway are linked to at least three diseases: xeroderma pigmentosum (XP), Cockayne syndrome (CS), and trichothiodystrophy (TTD). The repair of damaged DNA involves at least 30 polypeptides within two different sub-pathways of NER known as transcription-coupled repair (TCR-NER) and global genome repair (GGR-NER). TCR refers to the expedited repair of lesions located in the actively transcribed strand of genes by RNA polymerase II (RNAP II). In GGR-NER the first step of damage recognition involves XPC-hHR23B complex together with XPE complex (in prokaryotes, uvrAB complex). The following steps of GGR-NER and TCR-NER are similar.

Genes:
* mfd (J4E96_16410): transcription-repair coupling factor [K03723; EC 5.6.2.4]
* uvrA (J4E96_09500): excinuclease ABC subunit UvrA [K03701]
* uvrB (J4E96_09470): excinuclease ABC subunit UvrB [K03702]
* uvrC (J4E96_09515): excinuclease ABC subunit UvrC [K03703]
* pcrA (J4E96_02790): DNA helicase PcrA [K03657; EC 5.6.2.4]
* J4E96_03010: ATP-dependent helicase [K03657; EC 5.6.2.4]
* J4E96_03045: ATP-dependent DNA helicase UvrD2 [K03657; EC 5.6.2.4]
* polA (J4E96_09430): DNA polymerase I [K02335; EC 2.7.7.7]
* ligA (J4E96_15385): NAD-dependent DNA ligase LigA [K01972; EC 6.5.1.2]
* J4E96_02055: DEAD/DEAH box helicase [K10843; EC 5.6.2.4]
